MapMan bin: RNA processing > organelle machinery > RNA modification > C-to-U RNA editing > PPR-type RNA editing factor activities > RNA editing factor (DYW7)
Species: Glycine max
Database: MapMan bin assignment (MapMan store resource 533)
Identifier: 16.6.2.2.4.32
Parent bin: RNA processing > organelle machinery > RNA modification > C-to-U RNA editing > PPR-type RNA editing factor activities

Genes assigned to this bin (2):
- LOC100820050 (pentatricopeptide repeat-containing protein At1g19720)
- LOC102663842 (pentatricopeptide repeat-containing protein At1g19720)
